L-leucine biosynthesis in Veillonella tobetsuensis

Class: Amino-acid biosynthesis. Proteins placed by automatic annotation (unreviewed entries).

Sub-pathway: L-leucine from 3-methyl-2-oxobutanoate
Step 1 of 4: 2-isopropylmalate synthase (EC 2.3.3.13). Genes: leuA (PAGU1579_05990, A0A480B6F3)
  3-methyl-2-oxobutanoate + acetyl-CoA + H2O = (2S)-2-isopropylmalate + CoA + H(+) [RHEA:21524]
Step 2 of 4: 3-isopropylmalate dehydratase (EC 4.2.1.33). Genes: leuC (PAGU1579_06000, A0A480B5U4), leuD (PAGU1579_06010, A0A480B7W4)
  (2R,3S)-3-isopropylmalate = (2S)-2-isopropylmalate [RHEA:32287]
Step 3 of 4: 3-isopropylmalate dehydrogenase (EC 1.1.1.85). Genes: leuB (PAGU1579_06020, A0A480B5E7)
  (2R,3S)-3-isopropylmalate + NAD(+) = 4-methyl-2-oxopentanoate + CO2 + NADH [RHEA:32271]
Step 4 of 4: branched-chain-amino-acid transaminase (EC 2.6.1.42). Genes: ilvE (PAGU1579_07190, A0A480B6R7)
  L-isoleucine + 2-oxoglutarate = (S)-3-methyl-2-oxopentanoate + L-glutamate [RHEA:24801]
  L-valine + 2-oxoglutarate = 3-methyl-2-oxobutanoate + L-glutamate [RHEA:24813]
  L-leucine + 2-oxoglutarate = 4-methyl-2-oxopentanoate + L-glutamate [RHEA:18321]
